Organism: Pedobacter paludis. Proteins placed by automatic annotation (unreviewed entries).

Sub-pathway: thiamine diphosphate from thiamine phosphate
Step 1 of 1: thiamine-phosphate kinase (EC 2.7.4.16). Genes: thiL (DF947_06480, A0A317F324)
  thiamine phosphate + ATP = thiamine diphosphate + ADP [RHEA:15913]

Pathway: thiamine diphosphate biosynthesis (cofactor biosynthesis) in Pedobacter paludis.
